Organism: Schrenkiella parvula
Source: MapMan bin assignment (PLAZA 5.0)

Component Pam16 (2):
Sp2g25070 Sp5g03820

Component Pam18 (3):
Sp3g08040, Sp6g39660, Sp4g18060

Component Tim44 (1):
Sp3g33730

Component Tim17 (2):
Sp4g19730, Sp6g31920

Component Tim23 (2):
Sp1g15670, Sp5g27810

Component Tim21 (1):
Sp6g00070

Phosphatase component Tim50 (1):
Sp1g41500

Component B14-7 (2):
Sp5g04820 Sp4g24390

MapMan bin: Protein translocation > mitochondrion > inner mitochondrion membrane TIM translocation system
Identifier: 23.2.3
Parent bin: Protein translocation > mitochondrion
Child terms with annotated genes: Protein translocation > mitochondrion > inner mitochondrion membrane TIM translocation system > component Pam16 (2); Protein translocation > mitochondrion > inner mitochondrion membrane TIM translocation system > component Pam18 (3); Protein translocation > mitochondrion > inner mitochondrion membrane TIM translocation system > component Tim44 (1); Protein translocation > mitochondrion > inner mitochondrion membrane TIM translocation system > component Tim17 (2); Protein translocation > mitochondrion > inner mitochondrion membrane TIM translocation system > component Tim23 (2); Protein translocation > mitochondrion > inner mitochondrion membrane TIM translocation system > component Tim21 (1); Protein translocation > mitochondrion > inner mitochondrion membrane TIM translocation system > phosphatase component Tim50 (1); Protein translocation > mitochondrion > inner mitochondrion membrane TIM translocation system > component B14-7 (2)
